Trehalose biosynthesis in Isoptericola sediminis

Class: Glycan biosynthesis. Proteins placed by automatic annotation (unreviewed entries).

Member: trehalose-phosphatase (EC 3.1.3.12). Genes: otsB (HLI28_08180, A0A849K682)
  alpha,alpha-trehalose 6-phosphate + H2O = alpha,alpha-trehalose + phosphate [RHEA:23420]
